AMP biosynthesis via salvage pathway in Ehrlichia minasensis

Class: Purine metabolism. Proteins placed by automatic annotation (unreviewed entries).

Sub-pathway: AMP from ADP
Step 1 of 1: adenylate kinase (EC 2.7.4.3). Genes: adk (DRF75_00115, A0A4Q6IAL1)
  AMP + ATP = 2 ADP [RHEA:12973]
